Retinol metabolism in Candidatus Methylomirabilis oxyfera
Subsystem of Path2Models BMID000000142314, a genome-scale metabolic model of Candidatus Methylomirabilis oxyfera. It holds 2 reactions and 1 gene.
The model assigns no subsystems; reactions are grouped by the KEGG pathway of their KEGG reaction, so a group may be only a fragment of its pathway. Arrows are two-way because the pipeline did not curate directions.

- H(+) + NADH(2-) + retinal <-> all-trans-retinol + NAD(+) in the intracellular. retinol:NAD+ oxidoreductase (EC 1.1.1.1, 1.1.1.105), encoded by DAMO_2995. KEGG R02124.
- H(+) + retinal + NADPH <-> all-trans-retinol + NADP(+) in the intracellular. retinol: NADP+ oxidoreductase (EC 1.1.1.-, 1.1.1.105, 1.1.1.300), encoded by DAMO_2995. KEGG R08379.